2-carboxy-1,4-naphthoquinol biosynthesis

Organism: Volvox carteri
Source: VcarteriCyc enzyme list, placed on PMN pathways by enzyme name (computationally predicted pathway/genome database)

Identifier: PWY-5837
Pathway class: 1,4-Dihydroxy-2-Naphthoate Biosynthesis
Part of: superpathway of phylloquinol biosynthesis
Linked pathways: 1,4-dihydroxy-2-naphthoate -> demethylmenaquinol-8 biosynthesis I
Evidence in the reference record: experimental

Summary (from the reference record of this pathway):
2-carboxy-1,4-naphthoquinol is a branch point metabolite leading to the biosynthesis of menaquinone (vitamin K2, in bacteria), phylloquinone (vitamin K1 in plants), and many plant pigments, including some two-ring naphthoquinones (such as lawsone and juglone) and the three-ring anthraquinones (such as alizarin and munjistin). These pigments are mostly found in Rubiaceae, where at least some of them are phytoalexins involved in plant defense. Many of these pigments were used as dyes since the early human history. The benzenoid ring (or A ring) of 1,4-dihydroxy-2-naphthoate is derived from chorismate, derived via the shikimate pathway. The quinone ring (or B ring) is formed by addition of 2-oxoglutarate.

Steps:
1. chorismate => isochorismate (EC 5.4.4.2; ISOCHORSYN-RXN)
   no enzyme is linked to this step in the database
2. H+ + isochorismate + 2-oxoglutarate => (1R,2S,5S,6S)-2-succinyl-5-enolpyruvyl-6-hydroxycyclohex-3-ene-1-carboxylate + CO2 (EC 2.2.1.9; 2.5.1.64-RXN)
   enzyme: 2-succinyl-5-enolpyruvyl-6-hydroxy-3-cyclohexene-1-carboxylate synthase, encoded by Vocar.0004s0047
3. (1R,2S,5S,6S)-2-succinyl-5-enolpyruvyl-6-hydroxycyclohex-3-ene-1-carboxylate => (1R,6R)-6-hydroxy-2-succinylcyclohexa-2,4-diene-1-carboxylate + pyruvate (EC 4.2.99.20; RXN-9310)
   enzyme: (1R,6R)-2-succinyl-6-hydroxy-2,4-cyclohexadiene-1-carboxylate synthase, encoded by Vocar.0004s0047
4. (1R,6R)-6-hydroxy-2-succinylcyclohexa-2,4-diene-1-carboxylate => 2-succinylbenzoate + H2O (EC 4.2.1.113; O-SUCCINYLBENZOATE-COA-SYN-RXN)
   enzyme: o-succinylbenzoate synthase, encoded by Vocar.0004s0047
5. 2-succinylbenzoate + coenzyme A + ATP => 4-(2'-carboxyphenyl)-4-oxobutyryl-CoA + AMP + diphosphate (EC 6.2.1.26; O-SUCCINYLBENZOATE-COA-LIG-RXN)
   no enzyme is linked to this step in the database
6. H+ + 4-(2'-carboxyphenyl)-4-oxobutyryl-CoA => 1,4-dihydroxy-2-naphthoyl-CoA + H2O (EC 4.1.3.36; NAPHTHOATE-SYN-RXN)
   enzyme: 1,4-dihydroxy-2-naphthoyl-CoA synthase, encoded by Vocar.0017s0102
7. 1,4-dihydroxy-2-naphthoyl-CoA + H2O => H+ + 1,4-dihydroxy-2-naphthoate + coenzyme A (EC 3.1.2.28; RXN-9311)
   enzyme: 1,4-dihydroxy-2-naphthoyl-CoA hydrolase, encoded by Vocar.0004s0047

Genes (2): Vocar.0004s0047, Vocar.0017s0102
